Organism: Lotus japonicus
Source: MapMan bin assignment (MapMan store resource 543)

Genes assigned to this bin (3):
- lotjagi1g1v0441500
- lotjagi5g1v0031800
- lotjagi6g1v0113400

MapMan bin: Plant reproduction > gametogenesis > male gametophyt > E3 ubiquitin protein ligase (APD)
Identifier: 28.2.2.4
Parent bin: Plant reproduction > gametogenesis > male gametophyt
